Organism: Homo sapiens

Components:
- B3GALT2 (Beta-1,3-galactosyltransferase 2, UniProt O43825)
- GDF3 (Growth/differentiation factor 3, UniProt Q9NR23)
- GNPTG (N-acetylglucosamine-1-phosphotransferase subunit gamma, UniProt Q9UJJ9)

hu.MAP: huMAP3_11339.1
Evidence: machine learning method evidence used in automatic assertion (ECO:0008004)

Complex: Predicted complex B3GALT2-GDF3-GNPTG
Complex Portal accession: CPX-15259